Organism: Hungatella effluvii. Proteins placed by automatic annotation (unreviewed entries).

Sub-pathway: chorismate from D-erythrose 4-phosphate and phosphoenolpyruvate
Step 1 of 7: 3-deoxy-7-phosphoheptulonate synthase (EC 2.5.1.54). Genes: DFR60_112151 (A0A2V3Y1X5)
  D-erythrose 4-phosphate + phosphoenolpyruvate + H2O = 7-phospho-2-dehydro-3-deoxy-D-arabino-heptonate + phosphate [RHEA:14717]
Step 2 of 7: 3-dehydroquinate synthase (EC 4.2.3.4). Genes: aroB (DFR60_10679, A0A2V3Y6Y3)
  7-phospho-2-dehydro-3-deoxy-D-arabino-heptonate = 3-dehydroquinate + phosphate [RHEA:21968]
Step 3 of 7: 3-dehydroquinate dehydratase (EC 4.2.1.10). Genes: aroQ (DFR60_11763, A0A2V3XZ59)
  3-dehydroquinate = 3-dehydroshikimate + H2O [RHEA:21096]
Step 4 of 7: shikimate dehydrogenase (NADP(+)) (EC 1.1.1.25). Genes: aroE (DFR60_11765, A0A2V3XWI7), aroE (DFR60_11319, A0A2V3XXX7)
  shikimate + NADP(+) = 3-dehydroshikimate + NADPH + H(+) [RHEA:17737]
Step 5 of 7: shikimate kinase (EC 2.7.1.71). Genes: aroK (DFR60_11764, A0A2V3Y0M8), aroK (DFR60_107125, A0A2V3Y2M2)
  shikimate + ATP = 3-phosphoshikimate + ADP + H(+) [RHEA:13121]
Step 6 of 7: 3-phosphoshikimate 1-carboxyvinyltransferase (EC 2.5.1.19). Genes: aroA (DFR60_114112, A0A2V3Y0C9)
  3-phosphoshikimate + phosphoenolpyruvate = 5-O-(1-carboxyvinyl)-3-phosphoshikimate + phosphate [RHEA:21256]
Step 7 of 7: chorismate synthase (EC 4.2.3.5). Genes: aroC (DFR60_102201, A0A2V3YAP3)
  5-O-(1-carboxyvinyl)-3-phosphoshikimate = chorismate + phosphate [RHEA:21020]

Pathway: chorismate biosynthesis (metabolic intermediate biosynthesis) in Hungatella effluvii.
